L-lysine biosynthesis via AAA pathway in Phaeovulum veldkampii DSM 11550

Class: Amino-acid biosynthesis. Proteins placed by automatic annotation (unreviewed entries).

Sub-pathway: L-lysine from L-alpha-aminoadipate (fungal route)
Step 3 of 3: saccharopine dehydrogenase (NAD(+), L-lysine-forming) (EC 1.5.1.7). Genes: C5F46_02585 (A0A2T4JLN6)
  L-saccharopine + NAD(+) + H2O = L-lysine + 2-oxoglutarate + NADH + H(+) [RHEA:12440]
